A KEGG organism pathway
Organism: Metamycoplasma hyosynoviae (Prokaryotes > Bacteria > Mycoplasmatota > Metamycoplasma)
Projected from a reference pathway through KEGG orthologs, so not all of it need apply to this organism.

## Reaction sequence 1 (genes listed for only part of it)
Step 1: beta-D-Glucose 6-phosphate => D-Glucono-1,5-lactone 6-phosphate. Reaction R02736 or R10907. No gene is listed for this step.
Step 2: D-Glucono-1,5-lactone 6-phosphate => 6-Phospho-D-gluconate. Reaction R02035. No gene is listed for this step.
Step 3: 6-Phospho-D-gluconate => D-Ribulose 5-phosphate. Reaction R01528 or R10221. No gene is listed for this step.
Step 4: D-Ribulose 5-phosphate <=> D-Xylulose 5-phosphate (R01529, EC 5.1.3.1). Catalysed by ribulose-phosphate 3-epimerase: MHSN_00395.
Step 5: From the product of step 3: D-Ribulose 5-phosphate <=> D-Ribose 5-phosphate. D-Ribose 5-phosphate <=> D-Ribulose 5-phosphate (R01056, EC 5.3.1.6). Catalysed by ribose 5-phosphate isomerase B: MHSN_00850.
Step 6: D-Ribose 5-phosphate + D-Xylulose 5-phosphate <=> Sedoheptulose 7-phosphate + D-Glyceraldehyde 3-phosphate. Sedoheptulose 7-phosphate + D-Glyceraldehyde 3-phosphate <=> D-Ribose 5-phosphate + D-Xylulose 5-phosphate (R01641, EC 2.2.1.1). Catalysed by transketolase: MHSN_02650.
Step 7: Sedoheptulose 7-phosphate + D-Glyceraldehyde 3-phosphate <=> D-Erythrose 4-phosphate + D-Fructose 6-phosphate. Reaction R08575. No gene is listed for this step.
Step 8: D-Erythrose 4-phosphate + D-Xylulose 5-phosphate <=> D-Fructose 6-phosphate + D-Glyceraldehyde 3-phosphate. D-Fructose 6-phosphate + D-Glyceraldehyde 3-phosphate <=> D-Erythrose 4-phosphate + D-Xylulose 5-phosphate (R01067, EC 2.2.1.1). Catalysed by transketolase: MHSN_02650.
Step 9: D-Fructose 6-phosphate <=> alpha-D-Glucose 6-phosphate. alpha-D-Glucose 6-phosphate <=> D-Fructose 6-phosphate (R13199, EC 5.3.1.9). Catalysed by glucose-6-phosphate isomerase: MHSN_00350.
Step 10: alpha-D-Glucose 6-phosphate <=> beta-D-Glucose 6-phosphate (R02739, EC 5.3.1.9). Catalysed by glucose-6-phosphate isomerase: MHSN_00350.

## Further reactions
- D-Fructose 1,6-bisphosphate <=> D-Glyceraldehyde 3-phosphate. D-Fructose 1,6-bisphosphate <=> Glycerone phosphate + D-Glyceraldehyde 3-phosphate (R01068, EC 4.1.2.13). Catalysed by fructose-bisphosphate aldolase, class II: MHSN_00075.
- D-Ribose 5-phosphate <=> 5-Phospho-alpha-D-ribose 1-diphosphate. ATP + D-Ribose 5-phosphate <=> AMP + 5-Phospho-alpha-D-ribose 1-diphosphate (R01049, EC 2.7.6.1). Catalysed by ribose-phosphate pyrophosphokinase: MHSN_01255.
- D-Xylulose 5-phosphate => D-Glyceraldehyde 3-phosphate. D-Xylulose 5-phosphate + Orthophosphate <=> Acetyl phosphate + D-Glyceraldehyde 3-phosphate + H2O (R01621, EC 4.1.2.9). Catalysed by xylulose-5-phosphate/fructose-6-phosphate phosphoketolase: MHSN_02795.
- alpha-D-Glucose 6-phosphate <=> beta-D-Fructose 6-phosphate (R02740, EC 5.3.1.9). Catalysed by glucose-6-phosphate isomerase: MHSN_00350.
- alpha-D-Ribose 1-phosphate <=> D-Ribose 5-phosphate (R01057, EC 5.4.2.2, 5.4.2.7). Catalysed by phosphoglucomutase: MHSN_01570; phosphopentomutase: MHSN_03425.
- 2-Deoxy-D-ribose 1-phosphate <=> 2-Deoxy-D-ribose 5-phosphate (R02749, EC 5.4.2.7). Catalysed by phosphopentomutase: MHSN_03425.
- 2-Deoxy-D-ribose 5-phosphate <=> D-Glyceraldehyde 3-phosphate. 2-Deoxy-D-ribose 5-phosphate <=> D-Glyceraldehyde 3-phosphate + Acetaldehyde (R01066, EC 4.1.2.4). Catalysed by deoxyribose-phosphate aldolase: MHSN_02005.

This pathway is Pentose phosphate pathway - Metamycoplasma hyosynoviae.
KEGG pathway mhyv00030
Class: Metabolism > Carbohydrate metabolism

The pentose phosphate pathway is a process of glucose turnover that produces NADPH as reducing equivalents and pentoses as essential parts of nucleotides. There are two different phases in the pathway. One is irreversible oxidative phase in which glucose-6P is converted to ribulose-5P by oxidative decarboxylation, and NADPH is generated. The other is reversible non-oxidative phase in which phosphorylated sugars are interconverted to generate xylulose-5P, ribulose-5P, and ribose-5P. Phosphoribosyl pyrophosphate (PRPP) formed from ribose-5P is an activated compound used in the biosynthesis of histidine and purine/pyrimidine nucleotides. This pathway map also shows the Entner-Doudoroff pathway where 6-P-gluconate is dehydrated and then cleaved into pyruvate and glyceraldehyde-3P.

## Modules complete in this genome
- PRPP biosynthesis, ribose-5P => PRPP (M00005)
